Lipoic acid metabolism - Cycloclasticus sp. P1
KEGG pathway cyq00785
Organism: Cycloclasticus sp. P1 (Prokaryotes > Bacteria > other Gammaproteobacteria > Cycloclasticus)
Projected from a reference pathway through KEGG orthologs, so not all of it need apply to this organism.
Class: Metabolism > Metabolism of cofactors and vitamins

Pyruvate oxidation, pyruvate => acetyl-CoA (module M00307, complete in this genome):
1. Pyruvate + Thiamin diphosphate => 2-(alpha-Hydroxyethyl)thiamine diphosphate. Pyruvate + Thiamin diphosphate <=> 2-(alpha-Hydroxyethyl)thiamine diphosphate + CO2 (R00014, EC 1.2.4.1). Catalysed by pyruvate dehydrogenase E1 component: aceE (Q91_1908).
2. 2-(alpha-Hydroxyethyl)thiamine diphosphate + Enzyme N6-(lipoyl)lysine <=> [Dihydrolipoyllysine-residue acetyltransferase] S-acetyldihydrolipoyllysine + Thiamin diphosphate (R03270, EC 1.2.4.1). Catalysed by pyruvate dehydrogenase E1 component: aceE.
3. [Dihydrolipoyllysine-residue acetyltransferase] S-acetyldihydrolipoyllysine => Acetyl-CoA + Enzyme N6-(dihydrolipoyl)lysine. Acetyl-CoA + Enzyme N6-(dihydrolipoyl)lysine <=> CoA + [Dihydrolipoyllysine-residue acetyltransferase] S-acetyldihydrolipoyllysine (R02569, EC 2.3.1.12). Catalysed by pyruvate dehydrogenase E2 component (dihydrolipoyllysine-residue acetyltransferase): aceF (Q91_1907).
Alternative to steps 1-3: Pyruvate => Acetyl-CoA. Pyruvate + CoA + NAD+ <=> Acetyl-CoA + CO2 + NADH + H+ (R00209, EC 1.2.1.104). Catalysed by pyruvate dehydrogenase E1 component: aceE; dihydrolipoyl dehydrogenase: lpdA2 (Q91_1421), Q91_1906; pyruvate dehydrogenase E2 component (dihydrolipoyllysine-residue acetyltransferase): aceF.
4. Enzyme N6-(dihydrolipoyl)lysine <=> Enzyme N6-(lipoyl)lysine. Enzyme N6-(dihydrolipoyl)lysine + NAD+ <=> Enzyme N6-(lipoyl)lysine + NADH + H+ (R07618, EC 1.8.1.4). Catalysed by dihydrolipoyl dehydrogenase: lpdA2, Q91_1906.

Lipoic acid biosynthesis, plants and bacteria, octanoyl-ACP => dihydrolipoyl-E2/H (module M00881, complete in this genome):
1. Octanoyl-[acp] => [Lipoyl-carrier protein E2]-N6-octanoyl-L-lysine. Octanoyl-[acp] + Lipoyl-carrier protein E2 <=> [Lipoyl-carrier protein E2]-N6-octanoyl-L-lysine + Acyl-carrier protein (R12427, EC 2.3.1.181). Catalysed by lipoyl(octanoyl) transferase: Q91_1754.
2. [Lipoyl-carrier protein E2]-N6-octanoyl-L-lysine => Enzyme N6-(dihydrolipoyl)lysine. [Lipoyl-carrier protein E2]-N6-octanoyl-L-lysine + [Fe-S] cluster scaffold protein carrying a [4Fe-4S]2+ cluster + 2 S-Adenosyl-L-methionine + 2 Reduced [2Fe-2S] ferredoxin + 8 H+ <=> Enzyme N6-(dihydrolipoyl)lysine + [Fe-S] cluster scaffold protein + 2 Hydrogen sulfide + 4 Fe2+ + 2 L-Methionine + 2 5'-Deoxyadenosine + 2 Oxidized [2Fe-2S] ferredoxin (R12423, EC 2.8.1.8). Catalysed by lipoyl synthase: Q91_1755.
3. From the substrate of step 1: Octanoyl-[acp] => [Glycine cleavage system H]-N6-octanoyl-L-lysine. Octanoyl-[acp] + Glycine cleavage system H <=> [Glycine cleavage system H]-N6-octanoyl-L-lysine + Acyl-carrier protein (R12428, EC 2.3.1.181). Catalysed by lipoyl(octanoyl) transferase: Q91_1754.
4. [Glycine cleavage system H]-N6-octanoyl-L-lysine => Dihydrolipoylprotein. [Glycine cleavage system H]-N6-octanoyl-L-lysine + [Fe-S] cluster scaffold protein carrying a [4Fe-4S]2+ cluster + 2 S-Adenosyl-L-methionine + 2 Reduced [2Fe-2S] ferredoxin + 8 H+ <=> Dihydrolipoylprotein + [Fe-S] cluster scaffold protein + 2 Hydrogen sulfide + 4 Fe2+ + 2 L-Methionine + 2 5'-Deoxyadenosine + 2 Oxidized [2Fe-2S] ferredoxin (R12424, EC 2.8.1.8). Catalysed by lipoyl synthase: Q91_1755.

Glycine cleavage system (module M00621, complete in this genome):
1. Glycine + Lipoylprotein <=> [Protein]-S8-aminomethyldihydrolipoyllysine + CO2 (R03425, EC 1.4.4.2). Catalysed by glycine cleavage system P protein (glycine dehydrogenase) subunit 1: Q91_1954; glycine cleavage system P protein (glycine dehydrogenase) subunit 2: Q91_1952.
2. [Protein]-S8-aminomethyldihydrolipoyllysine + Tetrahydrofolate <=> Dihydrolipoylprotein + 5,10-Methylenetetrahydrofolate + Ammonia (R04125, EC 2.1.2.10). Catalysed by glycine cleavage system T protein (aminomethyltransferase): Q91_1956.
3. Dihydrolipoylprotein <=> Lipoylprotein. Dihydrolipoylprotein + NAD+ <=> Lipoylprotein + NADH + H+ (R03815, EC 1.8.1.4). Catalysed by dihydrolipoyl dehydrogenase: lpdA2, Q91_1906.
4. From the substrate of step 2: Glycine + Tetrahydrofolate => Ammonia + 5,10-Methylenetetrahydrofolate. Glycine + Tetrahydrofolate + NAD+ <=> 5,10-Methylenetetrahydrofolate + Ammonia + CO2 + NADH + H+ (R01221, EC 1.4.1.27). Catalysed by glycine cleavage system P protein (glycine dehydrogenase) subunit 1: Q91_1954; glycine cleavage system P protein (glycine dehydrogenase) subunit 2: Q91_1952; dihydrolipoyl dehydrogenase: lpdA2, Q91_1906; glycine cleavage system T protein (aminomethyltransferase): Q91_1956; glycine cleavage system H protein: Q91_1955.

Further reactions:
2-Oxoglutarate + Thiamin diphosphate => 3-Carboxy-1-hydroxypropyl-ThPP. 2-Oxoglutarate + Thiamin diphosphate <=> 3-Carboxy-1-hydroxypropyl-ThPP + CO2 (R00621, EC 1.2.4.2). Catalysed by 2-oxoglutarate dehydrogenase E1 component: sucA (Q91_1419).
3-Carboxy-1-hydroxypropyl-ThPP + Enzyme N6-(lipoyl)lysine <=> [Dihydrolipoyllysine-residue succinyltransferase] S-succinyldihydrolipoyllysine + Thiamin diphosphate (R03316, EC 1.2.4.2). Catalysed by 2-oxoglutarate dehydrogenase E1 component: sucA.
[Dihydrolipoyllysine-residue succinyltransferase] S-glutaryldihydrolipoyllysine => Enzyme N6-(dihydrolipoyl)lysine + Glutaryl-CoA. Glutaryl-CoA + Enzyme N6-(dihydrolipoyl)lysine <=> CoA + [Dihydrolipoyllysine-residue succinyltransferase] S-glutaryldihydrolipoyllysine (R02571, EC 2.3.1.61). Catalysed by 2-oxoglutarate dehydrogenase E2 component (dihydrolipoamide succinyltransferase): Q91_1420.
[Dihydrolipoyllysine-residue succinyltransferase] S-succinyldihydrolipoyllysine => Succinyl-CoA + Enzyme N6-(dihydrolipoyl)lysine. Succinyl-CoA + Enzyme N6-(dihydrolipoyl)lysine <=> CoA + [Dihydrolipoyllysine-residue succinyltransferase] S-succinyldihydrolipoyllysine (R02570, EC 2.3.1.61). Catalysed by 2-oxoglutarate dehydrogenase E2 component (dihydrolipoamide succinyltransferase): Q91_1420.

Compounds on the reference map, across all species:
CO2; Ammonia; Pyruvate; Acetyl-CoA; 2-Oxoglutarate; Glycine; Thiamin diphosphate; Succinyl-CoA; Tetrahydrofolate; 3-Methyl-2-oxobutanoic acid; 5,10-Methylenetetrahydrofolate; 4-Methyl-2-oxopentanoate; 2-Oxoadipate; Glutaryl-CoA; 2-Methylpropanoyl-CoA; (S)-3-Methyl-2-oxopentanoic acid; [Protein]-S8-aminomethyldihydrolipoyllysine; Octanoyl-CoA; Lipoylprotein; Dihydrolipoate; 3-Methylbutanoyl-CoA; Dihydrolipoylprotein; 2-(alpha-Hydroxyethyl)thiamine diphosphate; 3-Carboxy-1-hydroxypropyl-ThPP; Octanoyl-[acp]; [Dihydrolipoyllysine-residue succinyltransferase] S-glutaryldihydrolipoyllysine; Octanoic acid; Enzyme N6-(lipoyl)lysine; Enzyme N6-(dihydrolipoyl)lysine; 3-Methyl-1-hydroxybutyl-ThPP; [Dihydrolipoyllysine-residue (2-methylpropanoyl)transferase] S-(3-methylbutanoyl)dihydrolipoyllysine; 2-Methyl-1-hydroxypropyl-ThPP; [Dihydrolipoyllysine-residue (2-methylpropanoyl)transferase] S-(2-methylpropanoyl)dihydrolipoyllysine; 2-Methyl-1-hydroxybutyl-ThPP; [Dihydrolipoyllysine-residue (2-methylpropanoyl)transferase] S-(2-methylbutanoyl)dihydrolipoyllysine; (S)-2-Methylbutanoyl-CoA; Lipoyl-AMP; (R)-Lipoate; [Dihydrolipoyllysine-residue succinyltransferase] S-succinyldihydrolipoyllysine; [Dihydrolipoyllysine-residue acetyltransferase] S-acetyldihydrolipoyllysine; [Glycine cleavage system H]-N6-octanoyl-L-lysine; [Lipoyl-carrier protein E2]-N6-octanoyl-L-lysine; Dihydrolipoyl-AMP; 4-Carboxy-1-hydroxybutyryl-ThPP

Modules complete in this genome:
Glycine cleavage system (M00621)
Pyruvate oxidation, pyruvate => acetyl-CoA (M00307)
Lipoic acid biosynthesis, plants and bacteria, octanoyl-ACP => dihydrolipoyl-E2/H (M00881)

Related pathways:
Citrate cycle (TCA cycle); Fatty acid biosynthesis; Glycine, serine and threonine metabolism; Valine, leucine and isoleucine degradation; Lysine degradation; Pyruvate metabolism
